RNA biosynthesis > transcriptional regulation > transcription factor (GeBP)
Oryza sativa Kitaake, MapMan bin assignment (PLAZA 5.0)

Identifier: 15.5.28
Parent bin: RNA biosynthesis > transcriptional regulation

Genes assigned to this bin (6):
- OsKitaake01g104300
- OsKitaake03g192100
- OsKitaake03g309700
- OsKitaake07g243200
- OsKitaake08g181600
- OsKitaake09g122200
